O-Antigen repeat unit biosynthesis - Fervidibacter sacchari
KEGG pathway fsh00542
Organism: Fervidibacter sacchari (Prokaryotes > Bacteria > Bacteria incertae sedis > Fervidibacter)
Projected from a reference pathway through KEGG orthologs, so not all of it need apply to this organism.
Class: Metabolism > Glycan biosynthesis and metabolism

O-antigen is a repetitive glycan polymer synthesized as the most variable part in the lipopolysaccharide (LPS) biosynthesis (map00541). Structural diversity of O-antigen repeat units results from genetic diversity as summarized here for completely sequenced Escherichia coli genomes, many of which are for pathogenic strains.

Genes:
Q2T83_05890: MraY family glycosyltransferase [K02851; EC 2.7.8.33, 2.7.8.35]
Q2T83_12330: MraY family glycosyltransferase [K02851; EC 2.7.8.33, 2.7.8.35]
